Pathway: Valine, leucine and isoleucine degradation - Roseovarius sp. AK1035
KEGG pathway rok00280
Organism: Roseovarius sp. AK1035 (Prokaryotes > Bacteria > Alphaproteobacteria > Roseovarius)
Projected from a reference pathway through KEGG orthologs, so not all of it need apply to this organism.
Class: Metabolism > Amino acid metabolism

Propanoyl-CoA metabolism, propanoyl-CoA => succinyl-CoA (module M00741, complete in this genome)
(1) Propanoyl-CoA => (S)-Methylmalonyl-CoA. ATP + Propanoyl-CoA + HCO3- <=> ADP + Orthophosphate + (S)-Methylmalonyl-CoA (R01859, EC 6.4.1.3). Catalysed by propionyl-CoA carboxylase alpha subunit: RAK1035_3912; propionyl-CoA carboxylase beta subunit: RAK1035_3919.
(2) (S)-Methylmalonyl-CoA <=> (R)-Methylmalonyl-CoA. (R)-Methylmalonyl-CoA <=> (S)-Methylmalonyl-CoA (R02765, EC 5.1.99.1). Catalysed by methylmalonyl-CoA/ethylmalonyl-CoA epimerase: RAK1035_0473.
(3) (R)-Methylmalonyl-CoA <=> Succinyl-CoA (R00833, EC 5.4.99.2). Catalysed by methylmalonyl-CoA mutase: RAK1035_3908.

Leucine degradation, leucine => acetoacetate + acetyl-CoA (module M00036, partly present)
(1) L-Leucine <=> 4-Methyl-2-oxopentanoate. L-Leucine + 2-Oxoglutarate <=> 4-Methyl-2-oxopentanoate + L-Glutamate (R01090, EC 2.6.1.42). Catalysed by branched-chain amino acid aminotransferase: RAK1035_0214, RAK1035_1032.
(2) 4-Methyl-2-oxopentanoate + Enzyme N6-(lipoyl)lysine => [Dihydrolipoyllysine-residue (2-methylpropanoyl)transferase] S-(3-methylbutanoyl)dihydrolipoyllysine. Reaction R07601 then R07602. No gene is listed for this step.
(3) [Dihydrolipoyllysine-residue (2-methylpropanoyl)transferase] S-(3-methylbutanoyl)dihydrolipoyllysine => 3-Methylbutanoyl-CoA + Enzyme N6-(dihydrolipoyl)lysine. Reaction R04097. No gene is listed for this step.
(4) Enzyme N6-(dihydrolipoyl)lysine => Enzyme N6-(lipoyl)lysine. Enzyme N6-(dihydrolipoyl)lysine + NAD+ <=> Enzyme N6-(lipoyl)lysine + NADH + H+ (R07618, EC 1.8.1.4). Catalysed by dihydrolipoyl dehydrogenase: RAK1035_0666, RAK1035_3780.
(5) From the product of step 3: 3-Methylbutanoyl-CoA => 3-Methylcrotonyl-CoA. 3-Methylbutanoyl-CoA + FAD <=> 3-Methylcrotonyl-CoA + FADH2 (R04095, EC 1.3.8.4, 1.3.8.7). Catalysed by acyl-CoA dehydrogenase: RAK1035_0488, RAK1035_0984, RAK1035_1991; isovaleryl-CoA dehydrogenase: RAK1035_3101.
(6) 3-Methylcrotonyl-CoA => 3-Methylglutaconyl-CoA. ATP + 3-Methylcrotonyl-CoA + HCO3- <=> ADP + Orthophosphate + 3-Methylglutaconyl-CoA (R04138, EC 6.4.1.4). Catalysed by 3-methylcrotonyl-CoA carboxylase alpha subunit: RAK1035_3093; 3-methylcrotonyl-CoA carboxylase beta subunit: RAK1035_3095.
(7) 3-Methylglutaconyl-CoA <=> (S)-3-Hydroxy-3-methylglutaryl-CoA. (S)-3-Hydroxy-3-methylglutaryl-CoA <=> 3-Methylglutaconyl-CoA + H2O (R02085, EC 4.2.1.18). Catalysed by methylglutaconyl-CoA hydratase: RAK1035_3090.
(8) (S)-3-Hydroxy-3-methylglutaryl-CoA => Acetoacetate. (S)-3-Hydroxy-3-methylglutaryl-CoA <=> Acetyl-CoA + Acetoacetate (R01360, EC 4.1.3.4). Catalysed by hydroxymethylglutaryl-CoA lyase: RAK1035_3091.

Further reactions
- L-Leucine <=> 4-Methyl-2-oxopentanoate. L-Leucine + H2O + NAD+ <=> 4-Methyl-2-oxopentanoate + Ammonia + NADH + H+ (R01088, EC 1.4.1.9). Catalysed by leucine dehydrogenase: RAK1035_0952.
- (S)-2-Methylbutanoyl-CoA => 2-Methylbut-2-enoyl-CoA. (S)-2-Methylbutanoyl-CoA + Acceptor <=> 2-Methylbut-2-enoyl-CoA + Reduced acceptor (R03172, EC 1.3.8.7). Catalysed by acyl-CoA dehydrogenase: RAK1035_0488, RAK1035_0984, RAK1035_1991.
- 2-Methylbut-2-enoyl-CoA => (2S,3S)-3-Hydroxy-2-methylbutanoyl-CoA. (2S,3S)-3-Hydroxy-2-methylbutanoyl-CoA <=> 2-Methylbut-2-enoyl-CoA + H2O (R04204, EC 4.2.1.17). Catalysed by 3-hydroxyacyl-CoA dehydrogenase / enoyl-CoA hydratase / 3-hydroxybutyryl-CoA epimerase: RAK1035_0791.
- (2S,3S)-3-Hydroxy-2-methylbutanoyl-CoA <=> 2-Methylacetoacetyl-CoA. (2S,3S)-3-Hydroxy-2-methylbutanoyl-CoA + NAD+ <=> 2-Methylacetoacetyl-CoA + NADH + H+ (R04203, EC 1.1.1.35). Catalysed by 3-hydroxyacyl-CoA dehydrogenase / enoyl-CoA hydratase / 3-hydroxybutyryl-CoA epimerase: RAK1035_0791.
- Acetyl-CoA <=> Acetoacetyl-CoA. 2 Acetyl-CoA <=> CoA + Acetoacetyl-CoA (R00238, EC 2.3.1.9). Catalysed by acetyl-CoA C-acetyltransferase: RAK1035_0792, RAK1035_0815, RAK1035_1340, RAK1035_1986.
- 2-Methylpropanoyl-CoA => 2-Methylprop-2-enoyl-CoA. 2-Methylpropanoyl-CoA + Acceptor <=> 2-Methylprop-2-enoyl-CoA + Reduced acceptor (R02661, EC 1.3.8.7). Catalysed by acyl-CoA dehydrogenase: RAK1035_0488, RAK1035_0984, RAK1035_1991.
- 2-Methylprop-2-enoyl-CoA => (S)-3-Hydroxyisobutyryl-CoA. 2-Methylprop-2-enoyl-CoA + H2O <=> (S)-3-Hydroxyisobutyryl-CoA (R04224, EC 4.2.1.17). Catalysed by 3-hydroxyacyl-CoA dehydrogenase / enoyl-CoA hydratase / 3-hydroxybutyryl-CoA epimerase: RAK1035_0791.
- (S)-3-Hydroxyisobutyrate <=> (S)-Methylmalonate semialdehyde. (S)-3-Hydroxyisobutyrate + NAD+ <=> (S)-Methylmalonate semialdehyde + NADH + H+ (R05066, EC 1.1.1.31). Catalysed by 3-hydroxyisobutyrate dehydrogenase: RAK1035_1182, RAK1035_2358.
- (S)-Methylmalonate semialdehyde => Methylmalonate. (S)-Methylmalonate semialdehyde + NAD+ + H2O <=> Methylmalonate + NADH + H+ (R03869, EC 1.2.1.3). Catalysed by aldehyde dehydrogenase (NAD+): RAK1035_0502, RAK1035_1522.
- Methylmalonate => (R)-Methylmalonyl-CoA. Methylmalonate + CoA + ATP <=> (R)-Methylmalonyl-CoA + AMP + Diphosphate (R03383, EC 6.2.1.-). Catalysed by malonyl-CoA/methylmalonyl-CoA synthetase: RAK1035_1715.
- 3-Methylcrotonyl-CoA <=> 3-Hydroxyisovaleryl-CoA. 3-Hydroxyisovaleryl-CoA <=> 3-Methylcrotonyl-CoA + H2O (R04137, EC 4.2.1.17). Catalysed by 3-hydroxyacyl-CoA dehydrogenase / enoyl-CoA hydratase / 3-hydroxybutyryl-CoA epimerase: RAK1035_0791.
- L-Valine <=> 3-Methyl-2-oxobutanoic acid. L-Valine + 2-Oxoglutarate <=> 3-Methyl-2-oxobutanoic acid + L-Glutamate (R01214, EC 2.6.1.42). Catalysed by branched-chain amino acid aminotransferase: RAK1035_0214, RAK1035_1032.
- L-Valine <=> 3-Methyl-2-oxobutanoic acid. L-Valine + H2O + NAD+ <=> 3-Methyl-2-oxobutanoic acid + Ammonia + NADH + H+ (R01434, EC 1.4.1.9). Catalysed by leucine dehydrogenase: RAK1035_0952.
- 2-Methyl-3-oxopropanoate => Propanoyl-CoA. 2-Methyl-3-oxopropanoate + CoA + NAD+ <=> Propanoyl-CoA + CO2 + NADH + H+ (R00922, EC 1.2.1.27). Catalysed by malonate-semialdehyde dehydrogenase (acetylating) / methylmalonate-semialdehyde dehydrogenase: RAK1035_2420.
- L-Isoleucine <=> (S)-3-Methyl-2-oxopentanoic acid. L-Isoleucine + 2-Oxoglutarate <=> (S)-3-Methyl-2-oxopentanoic acid + L-Glutamate (R02199, EC 2.6.1.42). Catalysed by branched-chain amino acid aminotransferase: RAK1035_0214, RAK1035_1032.

Other genes on the map
- RAK1035_0317: Succinyl-CoA:3-ketoacid-coenzyme
- RAK1035_0318: Succinyl-CoA:3-ketoacid-coenzyme

Modules complete in this genome
- Propanoyl-CoA metabolism, propanoyl-CoA => succinyl-CoA (M00741)
